# Protein export - Mycobacterium mantenii
KEGG pathway mman03060
Organism: Mycobacterium mantenii (Prokaryotes > Bacteria > Actinomycetota > Mycobacterium)
Projected from a reference pathway through KEGG orthologs, so not all of it need apply to this organism.
Class: Genetic Information Processing > Folding, sorting and degradation

## Genes
* secY (MMAN_31380): protein translocase subunit SecY [K03076]
* secE (MMAN_32380): protein translocase subunit SecE [K03073]
* secG (MMAN_06760): putative protein-export membrane protein SecG [K03075]
* MMAN_05420: hypothetical protein [K03072]
* secF (MMAN_05430): protein translocase subunit SecF [K03074]
* MMAN_05410: hypothetical protein [K03210]
* yidC (MMAN_39900): membrane protein insertase YidC [K03217]
* secA2 (MMAN_11650): protein translocase subunit SecA 2 [K03070; EC 7.4.2.8]
* secA1 (MMAN_28670): protein translocase subunit SecA 1 [K03070; EC 7.4.2.8]
* ffh (MMAN_01720): signal recognition particle protein [K03106; EC 3.6.5.4]
* ftsY (MMAN_01650): signal recognition particle receptor FtsY [K03110]
* MMAN_17130: hypothetical protein [K01551; EC 7.3.2.7, 7.3.-.-]
* tatA (MMAN_15570): Sec-independent protein translocase protein TatA [K03116]
* tatB (MMAN_27270): sec-independent protein translocase protein TatB [K03117]
* tatC (MMAN_15560): Sec-independent protein translocase protein TatC [K03118]
* lepB (MMAN_01840): signal peptidase I [K03100; EC 3.4.21.89]
* lspA (MMAN_07900): lipoprotein signal peptidase [K03101; EC 3.4.23.36]
